Organism: Pontibacter ummariensis. Proteins placed by automatic annotation (unreviewed entries).

Sub-pathway: 2-amino-4-hydroxy-6-hydroxymethyl-7,8-dihydropteridine diphosphate from 7,8-dihydroneopterin triphosphate
Step 3 of 4: dihydroneopterin aldolase (EC 4.1.2.25). Genes: SAMN06296052_101312 (A0A239BF48)
  7,8-dihydroneopterin = 6-hydroxymethyl-7,8-dihydropterin + glycolaldehyde [RHEA:10540]

Sub-pathway: 5,6,7,8-tetrahydrofolate from 7,8-dihydrofolate
Step 1 of 1: dihydrofolate reductase (EC 1.5.1.3). Genes: SAMN06296052_107118 (A0A239EXI3)
  (6S)-5,6,7,8-tetrahydrofolate + NADP(+) = 7,8-dihydrofolate + NADPH + H(+) [RHEA:15009]

Not placed at a step:
Other members. Genes: SAMN06296052_10776 (A0A239EUJ5)

Pathway: tetrahydrofolate biosynthesis (cofactor biosynthesis) in Pontibacter ummariensis.
